Glycine biosynthesis in Selenomonas sputigena ATCC 35185

Class: Amino-acid biosynthesis. Proteins placed by automatic annotation (unreviewed entries).

Sub-pathway: glycine from L-serine
Step 1 of 1: glycine hydroxymethyltransferase (EC 2.1.2.1). Genes: glyA (Selsp_0027, C9LV64)
  (6R)-5,10-methylene-5,6,7,8-tetrahydrofolate + glycine + H2O = (6S)-5,6,7,8-tetrahydrofolate + L-serine [RHEA:15481]
